Pentose phosphate pathway in Paraburkholderia sartisoli

Class: Carbohydrate degradation. Proteins placed by automatic annotation (unreviewed entries).

Sub-pathway: D-ribose 5-phosphate from D-ribulose 5-phosphate (non-oxidative stage)
Step 1 of 1: ribose-5-phosphate isomerase (EC 5.3.1.6). Genes: rpiA (SAMN05192564_103281, A0A1H4ED40)
  aldehydo-D-ribose 5-phosphate = D-ribulose 5-phosphate [RHEA:14657]

Sub-pathway: D-glyceraldehyde 3-phosphate and beta-D-fructose 6-phosphate from D-ribose 5-phosphate and D-xylulose 5-phosphate (non-oxidative stage)
Step 2 of 3: transaldolase (EC 2.2.1.2). Genes: tal (SAMN05192564_102130, A0A1H4C5I9)
  D-sedoheptulose 7-phosphate + D-glyceraldehyde 3-phosphate = D-erythrose 4-phosphate + beta-D-fructose 6-phosphate [RHEA:17053]

Sub-pathway: D-ribulose 5-phosphate from D-glucose 6-phosphate (oxidative stage)
Step 1 of 3: glucose-6-phosphate dehydrogenase (NADP(+)) (EC 1.1.1.49); glucose-6-phosphate dehydrogenase [NAD(P)(+)] (EC 1.1.1.363). Genes: zwf (SAMN05192564_101573, A0A1H3Z477), zwf (SAMN05192564_108192, A0A1H4HF73), zwf (SAMN05192564_11217, A0A1H4HPR5)
  D-glucose 6-phosphate + NADP(+) = 6-phospho-D-glucono-1,5-lactone + NADPH + H(+) [RHEA:15841]
Step 2 of 3: 6-phosphogluconolactonase (EC 3.1.1.31). Genes: pgl (SAMN05192564_101572, A0A1H3Z322)
  6-phospho-D-glucono-1,5-lactone + H2O = 6-phospho-D-gluconate + H(+) [RHEA:12556]
Step 3 of 3: phosphogluconate dehydrogenase (NADP(+)-dependent, decarboxylating) (EC 1.1.1.44). Genes: SAMN05192564_104349 (A0A1H4FG52)
  6-phospho-D-gluconate + NADP(+) = D-ribulose 5-phosphate + CO2 + NADPH [RHEA:10116]
